Osmoregulated periplasmic glucan (OPG) biosynthesis in Hydrocarboniphaga effusa AP103

Class: Glycan metabolism. Proteins placed by automatic annotation (unreviewed entries).

Other members. Genes: opgH (WQQ_28160, I7ZBH6), opgD (WQQ_45580, I8T353), opgG (WQQ_28170, I8T5M3)
